Amino Acid Metabolism in Actinomadura mexicana DSM 44485
Subsystem of EMBL GEMs Actinomadura mexicana DSM 44485, a genome-scale metabolic model of Actinomadura mexicana DSM 44485. It holds 4 reactions and 6 genes.
The model file names no subsystems; reactions are grouped by the subsystem or pathway that their identifiers have in BiGG, VMH, KEGG or MetaCyc, so a group may be only a fragment of its pathway.

reaction | equation | compartment | EC | gene rule | PMID
ALAD_L: L-alanine dehydrogenase | L-Alanine + H2O + NAD+ → H+ + NADH + Ammonium + Pyruvate | cytosol | 1.4.1.1 | WP_089312621.1 | -
PACCOAL2: Phenylacetate-CoA ligase (hydroxyphenylacetate) | ATP + CoA + 4-Hydroxyphenylacetate → AMP + Diphosphate + 4 Hydroxyphenylacetyl CoA C29H42N7O18P3S | cytosol | 6.2.1.- | WP_089310233.1 | -
PLPS: Pyridoxal-5-phosphate synthase | Glyceraldehyde 3-phosphate + L-Glutamine + Alpha-D-Ribose 5-phosphate → L-Glutamate + H+ + 3 H2O + Phosphate + Pyridoxal 5'-phosphate | cytosol | - | WP_089316290.1 and WP_089316292.1 | -
ORNTAC: Ornithine transacetylase | N2-Acetyl-L-ornithine + L-Glutamate ⇌ N-Acetyl-L-glutamate + Ornithine | cytosol | 2.3.1.35 | WP_089314983.1 or WP_089316331.1 | -

Genes: WP_089312621.1, WP_089314983.1, WP_089316331.1, WP_089310233.1, WP_089316290.1, WP_089316292.1